One subsystem of EMBL GEMs Buchnera aphidicola str G002 Myzus persicae, a genome-scale metabolic model of Buchnera aphidicola str G002 Myzus persicae: 11 reactions and 4 genes.
The model file names no subsystems; reactions are grouped by the subsystem or pathway that their identifiers have in BiGG, VMH, KEGG or MetaCyc, so a group may be only a fragment of its pathway.

reaction | equation | compartment | EC | gene rule | PMID
N-acetylglucosamine kinase | N-Acetyl-D-glucosamine + ATP -> N-Acetyl-D-glucosamine 6-phosphate + ADP + H+ | cytosol | 2.7.1.59 | - | -
Murein D,D-endopeptidase (murein4px4px4p) (periplasm) | H2O + Three disacharide linked murein units (tetrapeptide crosslinked tetrapeptide (A2pm->D-ala) & tetrapeptide corsslinked tetrapeptide (A2pm->D-ala)) (middle of chain) -> Three disacharide linked murein units (tetrapeptide crosslinked tetrapeptide (A2pm->D-ala), one uncrosslinked tetrapaptide) (middle of chain) | periplasm | - | - | -
Murein lytic transglycosylase (murein4px4p4p) (periplasm) | Three disacharide linked murein units (tetrapeptide crosslinked tetrapeptide (A2pm->D-ala), one uncrosslinked tetrapaptide) (middle of chain) -> N-Acetyl-D-glucosamine(anhydrous)N-Acetylmuramyl-tetrapeptide + Two disacharide linked murein units, tetrapeptide corsslinked tetrapeptide (A2pm->D-ala) (middle of chain) | periplasm | - | WP_025369083.1 | -
N-Acetyl-D-glucosamine(anhydrous)N-Acetylmuramyl-tetrapeptide amidase (periplasm) | N-Acetyl-D-glucosamine(anhydrous)N-Acetylmuramyl-tetrapeptide + H2O -> L-alanine-D-glutamate-meso-2,6-diaminoheptanedioate-D-alanine + N-Acetyl-D-glucosamine(anhydrous)N-Acetylmuramic acid | periplasm | - | WP_079172794.1 | -
Murein D,D-endopeptidase (murein4px4p) (periplasm) | H2O + Two disacharide linked murein units, tetrapeptide corsslinked tetrapeptide (A2pm->D-ala) (middle of chain) -> Two linked disacharide tetrapeptide murein units (uncrosslinked, middle of chain) | periplasm | - | - | -
Murein lytic transglycosylase (murein4p4p) (periplasm) | Two linked disacharide tetrapeptide murein units (uncrosslinked, middle of chain) -> 2 N-Acetyl-D-glucosamine(anhydrous)N-Acetylmuramyl-tetrapeptide | periplasm | - | WP_025369083.1 | -
Murein L,D-endopeptidase (murein3px3p) (periplasm) | H2O + Two disacharide linked murein units, tripeptide crosslinked tripeptide (A2pm->A2pm) (middle of chain) -> Two linked disacharide tripeptide murein units (uncrosslinked, middle of chain) | periplasm | - | WP_025369046.1 or WP_051426249.1 | -
Murein lytic transglycosylase (murein3p3p) (periplasm) | Two linked disacharide tripeptide murein units (uncrosslinked, middle of chain) -> 2 N-Acetyl-D-glucosamine(anhydrous)N-Acetylmuramyl-tripeptide | periplasm | - | WP_025369083.1 | -
N-Acetyl-D-glucosamine(anhydrous)N-Acetylmuramyl-tripeptide amidase (periplasm) | N-Acetyl-D-glucosamine(anhydrous)N-Acetylmuramyl-tripeptide + H2O -> L-alanine-D-glutamate-meso-2,6-diaminoheptanedioate + N-Acetyl-D-glucosamine(anhydrous)N-Acetylmuramic acid | periplasm | - | WP_079172794.1 | -
Murein L,D-endopeptidase (murein5px3p) (periplasm) | H2O + Two disacharide linked murein units, pentapeptide corsslinked tripeptide (A2pm->A2pm) (middle of chain) -> Two linked disacharide pentapeptide and tripeptide murein units (uncrosslinked, middle of chain) | periplasm | - | WP_025369046.1 or WP_051426249.1 | -
Murein lytic transglycosylase (murein4p3p) (periplasm) | Two linked disacharide tetrapeptide and tripeptide murein units (uncrosslinked, middle of chain) -> N-Acetyl-D-glucosamine(anhydrous)N-Acetylmuramyl-tripeptide + N-Acetyl-D-glucosamine(anhydrous)N-Acetylmuramyl-tetrapeptide | periplasm | - | WP_025369083.1 | -

Subsystem: Murein Recycling